FMN biosynthesis in Panagrellus redivivus

Class: Cofactor biosynthesis. Proteins placed by automatic annotation (unreviewed entries).

Other members. Genes: A0A7E4ZT17
